Organism: Actinorugispora endophytica. Proteins placed by automatic annotation (unreviewed entries).

Other members. Genes: EV190_11685 (A0A4R6UPY1)

Pathway: L-phenylalanine degradation (amino-acid degradation) in Actinorugispora endophytica.
